Organism: Coffea canephora
Source: MapMan bin assignment (PLAZA 5.0)

Component NdhS (1):
Cc08_g16100

Component NdhT (1):
Cc01_g20400

Component NdhU (1):
Cc08_g01260

Component NdhV (1):
Cc01_g15720

MapMan bin: Photosynthesis > photophosphorylation > chlororespiration > NADH dehydrogenase-like (NDH) complex > electron donor-binding subcomplex E
Identifier: 1.1.8.1.5
Parent bin: Photosynthesis > photophosphorylation > chlororespiration > NADH dehydrogenase-like (NDH) complex
Child terms with annotated genes: Photosynthesis > photophosphorylation > chlororespiration > NADH dehydrogenase-like (NDH) complex > electron donor-binding subcomplex E > component NdhS (1); Photosynthesis > photophosphorylation > chlororespiration > NADH dehydrogenase-like (NDH) complex > electron donor-binding subcomplex E > component NdhT (1); Photosynthesis > photophosphorylation > chlororespiration > NADH dehydrogenase-like (NDH) complex > electron donor-binding subcomplex E > component NdhU (1); Photosynthesis > photophosphorylation > chlororespiration > NADH dehydrogenase-like (NDH) complex > electron donor-binding subcomplex E > component NdhV (1)
